Pathway: Glutathione metabolism - Candidatus Portiera aleyrodidarum BT-B-HRs
KEGG pathway ply00480
Organism: Candidatus Portiera aleyrodidarum BT-B-HRs (Prokaryotes > Bacteria > other Gammaproteobacteria > Portiera)
Derived from the reference map by orthology, which does not show that the pathway is active here.
Class: Metabolism > Metabolism of other amino acids

Reactions
- NADP+ => NADPH. 6-Phospho-D-gluconate + NADP+ <=> D-Ribulose 5-phosphate + CO2 + NADPH + H+ (R01528, EC 1.1.1.44). Catalysed by 6-phosphogluconate dehydrogenase: C530_056.
- NADP+ => NADPH. beta-D-Glucose 6-phosphate + NADP+ <=> D-Glucono-1,5-lactone 6-phosphate + NADPH + H+ (R02736, EC 1.1.1.363, 1.1.1.49). Catalysed by glucose-6-phosphate 1-dehydrogenase: C530_204.
